Mannose type O-glycan biosynthesis - Thermosynechococcus sp. NK55
KEGG pathway thn00515
Organism: Thermosynechococcus sp. NK55 (Prokaryotes > Bacteria > Cyanobacteriota > Thermosynechococcus)
Genes are placed on KEGG's reference pathway by orthology. The organism may not use every step.
Class: Metabolism > Glycan biosynthesis and metabolism

[Reactions]
* Dolichyl phosphate D-mannose + [Protein]-L-serine => (Man)1 (Ser/Thr)1. Dolichyl phosphate D-mannose + [Protein]-L-serine <=> Dolichyl phosphate + G13027 (R07620, EC 2.4.1.109). Catalysed by dolichyl-phosphate-mannose-protein mannosyltransferase: NK55_00810.
